Pantothenate and CoA biosynthesis - Brachybacterium ginsengisoli
KEGG pathway bgg00770
Organism: Brachybacterium ginsengisoli (Prokaryotes > Bacteria > Actinomycetota > Brachybacterium)
The steps and any description are KEGG's general ones. This genome's genes are matched to them by orthology.
Class: Metabolism > Metabolism of cofactors and vitamins

[Coenzyme A biosynthesis, pantothenate => CoA (module M00120, complete in this genome)]
1) Pantothenate => D-4'-Phosphopantothenate. ATP + Pantothenate <=> ADP + D-4'-Phosphopantothenate (R03018, EC 2.7.1.33). Catalysed by type I pantothenate kinase: CFK41_04905.
2) D-4'-Phosphopantothenate => (R)-4'-Phosphopantothenoyl-L-cysteine. CTP + D-4'-Phosphopantothenate + L-Cysteine <=> CMP + Diphosphate + (R)-4'-Phosphopantothenoyl-L-cysteine (R04231, EC 6.3.2.5). Catalysed by phosphopantothenoylcysteine decarboxylase / phosphopantothenate---cysteine ligase: coaBC (CFK41_09495).
3) (R)-4'-Phosphopantothenoyl-L-cysteine => Pantetheine 4'-phosphate. (R)-4'-Phosphopantothenoyl-L-cysteine <=> Pantetheine 4'-phosphate + CO2 (R03269, EC 4.1.1.36). Catalysed by phosphopantothenoylcysteine decarboxylase / phosphopantothenate---cysteine ligase: coaBC.
4) Pantetheine 4'-phosphate <=> Dephospho-CoA. ATP + Pantetheine 4'-phosphate <=> Diphosphate + Dephospho-CoA (R03035, EC 2.7.7.3). Catalysed by pantetheine-phosphate adenylyltransferase: CFK41_07460.
5) Dephospho-CoA => CoA. ATP + Dephospho-CoA <=> ADP + CoA (R00130, EC 2.7.1.24). Catalysed by dephospho-CoA kinase: coaE (CFK41_09295).

[Pantothenate biosynthesis, valine/L-aspartate => pantothenate (module M00119, partly present)]
1) L-Valine <=> 3-Methyl-2-oxobutanoic acid. L-Valine + 2-Oxoglutarate <=> 3-Methyl-2-oxobutanoic acid + L-Glutamate (R01214, EC 2.6.1.42). Catalysed by branched-chain amino acid aminotransferase: CFK41_07260.
2) 3-Methyl-2-oxobutanoic acid => 2-Dehydropantoate. 5,10-Methylenetetrahydrofolate + 3-Methyl-2-oxobutanoic acid + H2O <=> Tetrahydrofolate + 2-Dehydropantoate (R01226, EC 2.1.2.11). Catalysed by 3-methyl-2-oxobutanoate hydroxymethyltransferase: panB (CFK41_08460).
3) 2-Dehydropantoate <=> (R)-Pantoate. Reaction R02472. No gene is listed for this step.
4) New starting compound: L-Aspartate => beta-Alanine. L-Aspartate <=> beta-Alanine + CO2 (R00489, EC 4.1.1.11). Catalysed by aspartate 1-decarboxylase: CFK41_10630.
5) (R)-Pantoate + beta-Alanine => Pantothenate. ATP + (R)-Pantoate + beta-Alanine <=> AMP + Diphosphate + Pantothenate (R02473, EC 6.3.2.1). Catalysed by pantoate--beta-alanine ligase: panC (CFK41_10465).

[Further reactions]
- 3-Aminopropanal => beta-Alanine. 3-Aminopropanal + NAD+ + H2O <=> beta-Alanine + NADH + H+ (R00904, EC 1.2.1.3). Catalysed by aldehyde dehydrogenase (NAD+): CFK41_15905.
- CoA + Apo-[acyl-carrier protein] => Acyl-carrier protein + Adenosine 3',5'-bisphosphate. CoA + Apo-[acyl-carrier protein] <=> Adenosine 3',5'-bisphosphate + Acyl-carrier protein (R01625, EC 2.7.8.7, 2.7.8.-). Catalysed by holo-[acyl-carrier protein] synthase: CFK41_04915; 4'-phosphopantetheinyl transferase: CFK41_04005.
- Pyruvate => (S)-2-Acetolactate. (S)-2-Acetolactate + CO2 <=> 2 Pyruvate (R00226, EC 2.2.1.6). Catalysed by acetolactate synthase I/II/III large subunit: CFK41_07235; acetolactate synthase I/III small subunit: CFK41_07240.
- (S)-2-Acetolactate => (R)-2,3-Dihydroxy-3-methylbutanoate. (R)-2,3-Dihydroxy-3-methylbutanoate + NADP+ <=> (S)-2-Acetolactate + NADPH + H+ (R04439, EC 1.1.1.86). Catalysed by ketol-acid reductoisomerase: CFK41_07245.
- (R)-2,3-Dihydroxy-3-methylbutanoate => 3-Methyl-2-oxobutanoic acid. (R)-2,3-Dihydroxy-3-methylbutanoate <=> 3-Methyl-2-oxobutanoic acid + H2O (R04441, EC 4.2.1.9). Catalysed by dihydroxy-acid dehydratase: CFK41_07230, ilvD (CFK41_10950).
- Pantetheine => Pantetheine 4'-phosphate. ATP + Pantetheine <=> ADP + Pantetheine 4'-phosphate (R02971, EC 2.7.1.33). Catalysed by type I pantothenate kinase: CFK41_04905.
- N-((R)-Pantothenoyl)-L-cysteine => (R)-4'-Phosphopantothenoyl-L-cysteine. ATP + N-((R)-Pantothenoyl)-L-cysteine <=> ADP + (R)-4'-Phosphopantothenoyl-L-cysteine (R04391, EC 2.7.1.33). Catalysed by type I pantothenate kinase: CFK41_04905.

[Modules complete in this genome]
- Valine/isoleucine biosynthesis, pyruvate => valine / 2-oxobutanoate => isoleucine (M00019)
- Coenzyme A biosynthesis, pantothenate => CoA (M00120)
